GMP biosynthesis in Agrocybe pediades

Class: Purine metabolism. Proteins placed by automatic annotation (unreviewed entries).

Sub-pathway: GMP from XMP (L-Gln route)
Step 1 of 1: GMP synthase (glutamine-hydrolyzing) (EC 6.3.5.2). Genes: D9613_007382 (A0A8H4QN44)
  XMP + L-glutamine + ATP + H2O = GMP + L-glutamate + AMP + diphosphate + 2 H(+) [RHEA:11680]
